Lipopolysaccharide biosynthesis in Marinomonas fungiae

Class: Bacterial outer membrane biogenesis. Proteins placed by automatic annotation (unreviewed entries).

Member: 3-deoxy-8-phosphooctulonate synthase (EC 2.5.1.55). Genes: kdsA (Ga0061065_10882, A0A0K6INZ5)
  D-arabinose 5-phosphate + phosphoenolpyruvate + H2O = 3-deoxy-alpha-D-manno-2-octulosonate-8-phosphate + phosphate [RHEA:14053]
Member: Kdo2-lipid IVA acyltransferase (EC 2.3.1.241). Genes: lpxL (Ga0061065_106116, A0A0K6ILU7)
  an alpha-Kdo-(2->4)-alpha-Kdo-(2->6)-lipid IVA + a fatty acyl-[ACP] = an alpha-Kdo-(2->4)-alpha-Kdo-(2->6)-(acyl)-lipid IVA + holo-[ACP] [RHEA:69396]
